1852372.3 (emmamglass/ProbioticsAndWomensHealth): Pyruvate metabolism
Organism: Varibaculum massiliense
8 reactions and 10 genes.
The model file names no subsystems; reactions are grouped by the subsystem or pathway that their identifiers have in BiGG, VMH, KEGG or MetaCyc, so a group may be only a fragment of its pathway.
The model names genes by KEGG entries, such as acq:AM609_07100. These are probably homologs, not this organism's own genes.

- (R)-S-Lactoylglutathione + H2O <=> GSH + H+ + D-Lactate in the cytosol. Glyoxalase Ii (EC 3.1.2.6), encoded by acq:AM609_07100.
- D-Lactate + NAD <=> NADH + Pyruvate + H+ in the cytosol. D-Lactate Dehydrogenase (EC 1.1.1.28), encoded by mpur:MARPU_14315.
- ATP + Phosphate + Pyruvate => Phosphoenolpyruvate + PPi + AMP + 2 H+ in the cytosol. Ppdk (EC 2.7.9.1), encoded by mcu:HMPREF0573_10425.
- NTP + Pyruvate <=> NDP + Phosphoenolpyruvate + H+ in the cytosol. NTP:pyruvate O2-phosphotransferase (EC 2.7.1.40), encoded by avu:BK816_03990.
- CoA + Pyruvate <=> Acetyl-CoA + Formate in the cytosol. Pyruvate Formate Lyase (EC 2.3.1.54), encoded by pacd:EGX94_08990 or tbw:NCTC13354_00448.
- Glyoxalate + H2O + Acetyl-CoA => L-Malate + CoA + H+ in the cytosol. Malate Synthase (EC 2.3.3.9, 4.1.3.2), encoded by tcu:Tcur_3270.
- Propionate + Acetyl-CoA <=> Acetate + Propionyl-CoA in the cytosol. Acetyl-CoA:propanoate CoA-transferase (EC 2.8.3.1), encoded by tbw:NCTC13354_01343.
- H2O + Acetylphosphate => Phosphate + Acetate + H+ in the cytosol. Acylphosphatase (EC 3.6.1.7), encoded by pecq:AD017_30410 or mcht:MCHIJ_45540.

Genes: mcu:HMPREF0573_10425, tcu:Tcur_3270, pacd:EGX94_08990, tbw:NCTC13354_00448, mpur:MARPU_14315, tbw:NCTC13354_01343, avu:BK816_03990, acq:AM609_07100, pecq:AD017_30410, mcht:MCHIJ_45540